CDP-diacylglycerol biosynthesis in Xenorhabdus khoisanae

Class: Phospholipid metabolism. Proteins placed by automatic annotation (unreviewed entries).

Sub-pathway: CDP-diacylglycerol from sn-glycerol 3-phosphate
Step 1 of 3: glycerol-3-phosphate 1-O-acyltransferase (EC 2.3.1.15). Genes: plsB (AB204_12380, A0A0J5FRT1)
  sn-glycerol 3-phosphate + an acyl-CoA = a 1-acyl-sn-glycero-3-phosphate + CoA [RHEA:15325]
Step 2 of 3: 1-acylglycerol-3-phosphate O-acyltransferase (EC 2.3.1.51). Genes: AB204_14050 (A0A0J5FR01)
  a 1-acyl-sn-glycero-3-phosphate + an acyl-CoA = a 1,2-diacyl-sn-glycero-3-phosphate + CoA [RHEA:19709]
Step 3 of 3: phosphatidate cytidylyltransferase (EC 2.7.7.41). Genes: AB204_10125 (A0A0J5IPS5)
  a 1,2-diacyl-sn-glycero-3-phosphate + CTP + H(+) = a CDP-1,2-diacyl-sn-glycerol + diphosphate [RHEA:16229]
